Glutathione metabolism - Aquisphaera giovannonii
KEGG pathway agv00480
Organism: Aquisphaera giovannonii (Prokaryotes > Bacteria > Planctomycetota > Aquisphaera)
Projected from a reference pathway through KEGG orthologs, so not all of it need apply to this organism.
Class: Metabolism > Metabolism of other amino acids

## Reactions
L-Glutamate => gamma-L-Glutamyl-L-cysteine. ATP + L-Glutamate + L-Cysteine <=> ADP + Orthophosphate + gamma-L-Glutamyl-L-cysteine (R00894, EC 6.3.2.2). Catalysed by glutamate---cysteine ligase / carboxylate-amine ligase: ybdK_1 (OJF2_59440), ybdK_2 (OJF2_75690), ybdK_3 (OJF2_76310).
5-Oxoproline => L-Glutamate. ATP + 5-Oxoproline + 2 H2O <=> ADP + Orthophosphate + L-Glutamate (R00251, EC 3.5.2.9). Catalysed by 5-oxoprolinase (ATP-hydrolysing) subunit A: OJF2_12570; 5-oxoprolinase (ATP-hydrolysing) subunit B: kipI (OJF2_12560); 5-oxoprolinase (ATP-hydrolysing) subunit C: kipA (OJF2_12580).
Glutathione => Glutathione disulfide. Hydrogen peroxide + 2 Glutathione <=> Glutathione disulfide + 2 H2O (R00274, EC 1.11.1.9). Catalysed by glutathione peroxidase: gpx1_1 (OJF2_58010), gpx1_2 (OJF2_59320).
Glutathione => Cys-Gly + L-Glutamate. Glutathione + H2O <=> Cys-Gly + L-Glutamate (R00494, EC 3.4.19.13). Catalysed by gamma-glutamyltranspeptidase / glutathione hydrolase: ywrD (OJF2_11860), ggt (OJF2_67460).
Cys-Gly => Glycine + L-Cysteine. Cys-Gly + H2O <=> L-Cysteine + Glycine (R00899, EC 3.4.11.1, 3.4.11.2). Catalysed by leucyl aminopeptidase: pepA (OJF2_18890); aminopeptidase N: pepN (OJF2_74320).
Glutathione + L-Amino acid => (5-L-Glutamyl)-L-amino acid + Cys-Gly. Glutathione + L-Amino acid <=> Cys-Gly + (5-L-Glutamyl)-L-amino acid (R01262, EC 2.3.2.2). Catalysed by gamma-glutamyltranspeptidase / glutathione hydrolase: ywrD, ggt.
R-S-Glutathione => R-S-Cysteinylglycine + L-Glutamate. R-S-Glutathione + H2O <=> R-S-Cysteinylglycine + L-Glutamate (R03916, EC 2.3.2.2). Catalysed by gamma-glutamyltranspeptidase / glutathione hydrolase: ywrD, ggt.
R-S-Cysteinylglycine => S-Substituted L-cysteine + Glycine. R-S-Cysteinylglycine + H2O <=> S-Substituted L-cysteine + Glycine (R04951, EC 3.4.11.1, 3.4.11.2). Catalysed by leucyl aminopeptidase: pepA; aminopeptidase N: pepN.
NADP+ => NADPH. Isocitrate + NADP+ <=> 2-Oxoglutarate + CO2 + NADPH + H+ (R00267, EC 1.1.1.42). Catalysed by isocitrate dehydrogenase: icd (OJF2_52550).
NADP+ => NADPH. 6-Phospho-D-gluconate + NADP+ <=> D-Ribulose 5-phosphate + CO2 + NADPH + H+ (R01528, EC 1.1.1.44). Catalysed by 6-phosphogluconate dehydrogenase: gndA (OJF2_14760).
NADP+ => NADPH. beta-D-Glucose 6-phosphate + NADP+ <=> D-Glucono-1,5-lactone 6-phosphate + NADPH + H+ (R02736, EC 1.1.1.363, 1.1.1.49). Catalysed by glucose-6-phosphate 1-dehydrogenase: zwf (OJF2_27340).
